AGORA2 Lachnospiraceae nov ERR2230057: Urea cycle
Organism: Lachnospiraceae nov ERR2230057
7 reactions and 8 genes.
Reactions are grouped by the subsystem they have in other AGORA2 strains.

1. N-acetylglutamate synthase, EC 2.3.1.1
   Acetyl-CoA + L-glutamate → N-acetyl-L-glutamate(2-) + CoA + H+  (cytoplasm)
   Genes: ERR2230057.contigs.RAST.CDS.2201

2. Acetylornithine deacetylase, reversible, EC 3.5.1.14, 3.5.1.16
   N(2)-acetyl-L-ornithine + H2O ⇌ Acetate + Ornithine  (cytoplasm)
   Genes: ERR2230057.contigs.RAST.CDS.121 or ERR2230057.contigs.RAST.CDS.2868 or ERR2230057.contigs.RAST.CDS.2864

3. ornithine carbamoyltransferase, EC 2.1.3.3
   Carbamoyl phosphate + Ornithine ⇌ L-citrulline + H+ + phosphate  (cytoplasm)
   Genes: ERR2230057.contigs.RAST.CDS.972

4. N-acetyl-g-glutamyl-phosphate reductase, EC 1.2.1.38
   2-acetamido-5-oxopentanoate + NADP+ + phosphate ⇌ N-acetyl-L-gamma-glutamyl phosphate(3-) + H+ + NADPH  (cytoplasm)
   Genes: ERR2230057.contigs.RAST.CDS.2199

5. Arginase, EC 3.5.3.1
   L-arginine + H2O → Ornithine + Urea  (cytoplasm)
   Genes: ERR2230057.contigs.RAST.CDS.1515

6. L-Glutamate 5-Semialdehyde Dehydratase (Spontaneous)
   L-Glutamate 5-semialdehyde → 1-Pyrroline-5-carboxylate + H2O + H+  (cytoplasm)

7. Spermidine Synthase, EC 2.5.1.16
   S-Adenosylmethioninamine + Putrescine → 5-Methylthioadenosine + H+ + Spermidine  (cytoplasm)
   Genes: ERR2230057.contigs.RAST.CDS.1355

Genes: ERR2230057.contigs.RAST.CDS.2201, ERR2230057.contigs.RAST.CDS.121, ERR2230057.contigs.RAST.CDS.2868, ERR2230057.contigs.RAST.CDS.2864, ERR2230057.contigs.RAST.CDS.2199, ERR2230057.contigs.RAST.CDS.1515, ERR2230057.contigs.RAST.CDS.972, ERR2230057.contigs.RAST.CDS.1355